Fatty acid biosynthesis - Nonomuraea phyllanthi
KEGG pathway now00061
Organism: Nonomuraea phyllanthi (Prokaryotes > Bacteria > Actinomycetota > Nonomuraea)
Derived from the reference map by orthology, which does not show that the pathway is active here.
Class: Metabolism > Lipid metabolism

[Fatty acid biosynthesis, initiation (module M00082, complete in this genome)]
(1) Acetyl-CoA <=> Malonyl-CoA. ATP + Acetyl-CoA + HCO3- <=> ADP + Orthophosphate + Malonyl-CoA (R00742, EC 6.4.1.2). Catalysed by acetyl-CoA carboxylase, biotin carboxylase subunit: GBF35_43790; acetyl-CoA carboxylase biotin carboxyl carrier protein: GBF35_43785; acetyl-CoA/propionyl-CoA/long-chain acyl-CoA carboxylase, biotin carboxylase, biotin carboxyl carrier protein: GBF35_06045; acetyl-CoA/propionyl-CoA carboxylase carboxyl transferase subunit: GBF35_13360, GBF35_38100, GBF35_40150.
(2) Malonyl-CoA => Malonyl-[acyl-carrier protein]. Malonyl-CoA + Acyl-carrier protein <=> CoA + Malonyl-[acyl-carrier protein] (R01626, EC 2.3.1.39). Catalysed by [acyl-carrier-protein] S-malonyltransferase: GBF35_05540, GBF35_38080, GBF35_40030.
(3) From the substrate of step 1: Acetyl-CoA => Acetyl-[acyl-carrier protein]. Reaction R01624. No gene is listed for this step.
(4) Acetyl-[acyl-carrier protein] + Malonyl-[acyl-carrier protein] => Acetoacetyl-[acp]. Acetyl-[acyl-carrier protein] + Malonyl-[acyl-carrier protein] <=> Acetoacetyl-[acp] + CO2 + Acyl-carrier protein (R04355, EC 2.3.1.179). Catalysed by 3-oxoacyl-[acyl-carrier-protein] synthase II: fabF (GBF35_38095), GBF35_40050, GBF35_49145.
  Alternative to steps 3-4: Acetyl-CoA + Malonyl-[acyl-carrier protein] => Acetoacetyl-[acp]. Acetyl-CoA + Malonyl-[acyl-carrier protein] <=> Acetoacetyl-[acp] + CoA + CO2 (R10707, EC 2.3.1.180). Catalysed by 3-oxoacyl-[acyl-carrier-protein] synthase III: fabH (GBF35_38085), GBF35_47435.

[Further reactions]
  Acetoacetyl-[acp] <=> (3R)-3-Hydroxybutanoyl-[acyl-carrier protein]. (3R)-3-Hydroxybutanoyl-[acyl-carrier protein] + NADP+ <=> Acetoacetyl-[acp] + NADPH + H+ (R04533, EC 1.1.1.100). Catalysed by 3-oxoacyl-[acyl-carrier protein] reductase: GBF35_03580, GBF35_05315, GBF35_05930, GBF35_10280, GBF35_13050, fabG (GBF35_13595), GBF35_15060, GBF35_23700, GBF35_33915, GBF35_39240, GBF35_40070, GBF35_43395.
  (3R)-3-Hydroxybutanoyl-[acyl-carrier protein] <=> But-2-enoyl-[acyl-carrier protein]. (3R)-3-Hydroxybutanoyl-[acyl-carrier protein] <=> But-2-enoyl-[acyl-carrier protein] + H2O (R04428, EC 4.2.1.59). Catalysed by 3-hydroxyacyl-[acyl-carrier-protein] dehydratase: fabZ (GBF35_40060).
  Butyryl-[acp] + Malonyl-[acyl-carrier protein] => 3-Oxohexanoyl-[acp]. Butyryl-[acp] + Malonyl-[acyl-carrier protein] <=> 3-Oxohexanoyl-[acp] + CO2 + Acyl-carrier protein (R04952, EC 2.3.1.179). Catalysed by 3-oxoacyl-[acyl-carrier-protein] synthase II: fabF, GBF35_40050, GBF35_49145.
  3-Oxohexanoyl-[acp] <=> (3R)-3-Hydroxyhexanoyl-[acyl-carrier protein]. (3R)-3-Hydroxyhexanoyl-[acyl-carrier protein] + NADP+ <=> 3-Oxohexanoyl-[acp] + NADPH + H+ (R04953, EC 1.1.1.100). Catalysed by 3-oxoacyl-[acyl-carrier protein] reductase: GBF35_03580, GBF35_05315, GBF35_05930, GBF35_10280, GBF35_13050, fabG, GBF35_15060, GBF35_23700, GBF35_33915, GBF35_39240, GBF35_40070, GBF35_43395.
  (3R)-3-Hydroxyhexanoyl-[acyl-carrier protein] <=> trans-Hex-2-enoyl-[acp]. (3R)-3-Hydroxyhexanoyl-[acyl-carrier protein] <=> trans-Hex-2-enoyl-[acp] + H2O (R04954, EC 4.2.1.59). Catalysed by 3-hydroxyacyl-[acyl-carrier-protein] dehydratase: fabZ.
  Hexanoyl-[acp] + Malonyl-[acyl-carrier protein] => 3-Oxooctanoyl-[acp]. Hexanoyl-[acp] + Malonyl-[acyl-carrier protein] <=> 3-Oxooctanoyl-[acp] + CO2 + Acyl-carrier protein (R04957, EC 2.3.1.179). Catalysed by 3-oxoacyl-[acyl-carrier-protein] synthase II: fabF, GBF35_40050, GBF35_49145.
  3-Oxooctanoyl-[acp] <=> (3R)-3-Hydroxyoctanoyl-[acyl-carrier protein]. (3R)-3-Hydroxyoctanoyl-[acyl-carrier protein] + NADP+ <=> 3-Oxooctanoyl-[acp] + NADPH + H+ (R04536, EC 1.1.1.100). Catalysed by 3-oxoacyl-[acyl-carrier protein] reductase: GBF35_03580, GBF35_05315, GBF35_05930, GBF35_10280, GBF35_13050, fabG, GBF35_15060, GBF35_23700, GBF35_33915, GBF35_39240, GBF35_40070, GBF35_43395.
  (3R)-3-Hydroxyoctanoyl-[acyl-carrier protein] <=> trans-Oct-2-enoyl-[acp]. (3R)-3-Hydroxyoctanoyl-[acyl-carrier protein] <=> trans-Oct-2-enoyl-[acp] + H2O (R04537, EC 4.2.1.59). Catalysed by 3-hydroxyacyl-[acyl-carrier-protein] dehydratase: fabZ.
  Octanoyl-[acp] + Malonyl-[acyl-carrier protein] => 3-Oxodecanoyl-[acp]. Octanoyl-[acp] + Malonyl-[acyl-carrier protein] <=> 3-Oxodecanoyl-[acp] + CO2 + Acyl-carrier protein (R04960, EC 2.3.1.179). Catalysed by 3-oxoacyl-[acyl-carrier-protein] synthase II: fabF, GBF35_40050, GBF35_49145.
  3-Oxodecanoyl-[acp] <=> (3R)-3-Hydroxydecanoyl-[acyl-carrier protein]. (3R)-3-Hydroxydecanoyl-[acyl-carrier protein] + NADP+ <=> 3-Oxodecanoyl-[acp] + NADPH (R04534, EC 1.1.1.100). Catalysed by 3-oxoacyl-[acyl-carrier protein] reductase: GBF35_03580, GBF35_05315, GBF35_05930, GBF35_10280, GBF35_13050, fabG, GBF35_15060, GBF35_23700, GBF35_33915, GBF35_39240, GBF35_40070, GBF35_43395.
  (3R)-3-Hydroxydecanoyl-[acyl-carrier protein] <=> trans-Dec-2-enoyl-[acp]. (3R)-3-Hydroxydecanoyl-[acyl-carrier protein] <=> trans-Dec-2-enoyl-[acp] + H2O (R04535, EC 4.2.1.59). Catalysed by 3-hydroxyacyl-[acyl-carrier-protein] dehydratase: fabZ.
  Decanoyl-[acp] + Malonyl-[acyl-carrier protein] => 3-Oxododecanoyl-[acp]. Decanoyl-[acp] + Malonyl-[acyl-carrier protein] <=> 3-Oxododecanoyl-[acp] + CO2 + Acyl-carrier protein (R04963, EC 2.3.1.179). Catalysed by 3-oxoacyl-[acyl-carrier-protein] synthase II: fabF, GBF35_40050, GBF35_49145.
  3-Oxododecanoyl-[acp] <=> (3R)-3-Hydroxydodecanoyl-[acyl-carrier protein]. (3R)-3-Hydroxydodecanoyl-[acyl-carrier protein] + NADP+ <=> 3-Oxododecanoyl-[acp] + NADPH + H+ (R04964, EC 1.1.1.100). Catalysed by 3-oxoacyl-[acyl-carrier protein] reductase: GBF35_03580, GBF35_05315, GBF35_05930, GBF35_10280, GBF35_13050, fabG, GBF35_15060, GBF35_23700, GBF35_33915, GBF35_39240, GBF35_40070, GBF35_43395.
  (3R)-3-Hydroxydodecanoyl-[acyl-carrier protein] <=> trans-Dodec-2-enoyl-[acp]. (3R)-3-Hydroxydodecanoyl-[acyl-carrier protein] <=> trans-Dodec-2-enoyl-[acp] + H2O (R04965, EC 4.2.1.59). Catalysed by 3-hydroxyacyl-[acyl-carrier-protein] dehydratase: fabZ.
  Dodecanoyl-[acyl-carrier protein] + Malonyl-[acyl-carrier protein] => 3-Oxotetradecanoyl-[acp]. Dodecanoyl-[acyl-carrier protein] + Malonyl-[acyl-carrier protein] <=> 3-Oxotetradecanoyl-[acp] + CO2 + Acyl-carrier protein (R04726, EC 2.3.1.179). Catalysed by 3-oxoacyl-[acyl-carrier-protein] synthase II: fabF, GBF35_40050, GBF35_49145.
  3-Oxotetradecanoyl-[acp] <=> (3R)-3-Hydroxytetradecanoyl-[acyl-carrier protein]. (3R)-3-Hydroxytetradecanoyl-[acyl-carrier protein] + NADP+ <=> 3-Oxotetradecanoyl-[acp] + NADPH + H+ (R04566, EC 1.1.1.100). Catalysed by 3-oxoacyl-[acyl-carrier protein] reductase: GBF35_03580, GBF35_05315, GBF35_05930, GBF35_10280, GBF35_13050, fabG, GBF35_15060, GBF35_23700, GBF35_33915, GBF35_39240, GBF35_40070, GBF35_43395.
  (3R)-3-Hydroxytetradecanoyl-[acyl-carrier protein] <=> trans-Tetradec-2-enoyl-[acp]. (3R)-3-Hydroxytetradecanoyl-[acyl-carrier protein] <=> trans-Tetradec-2-enoyl-[acp] + H2O (R04568, EC 4.2.1.59). Catalysed by 3-hydroxyacyl-[acyl-carrier-protein] dehydratase: fabZ.
  Tetradecanoyl-[acp] + Malonyl-[acyl-carrier protein] => 3-Oxohexadecanoyl-[acp]. Tetradecanoyl-[acp] + Malonyl-[acyl-carrier protein] <=> 3-Oxohexadecanoyl-[acp] + CO2 + Acyl-carrier protein (R04968, EC 2.3.1.179). Catalysed by 3-oxoacyl-[acyl-carrier-protein] synthase II: fabF, GBF35_40050, GBF35_49145.
  3-Oxohexadecanoyl-[acp] <=> (3R)-3-Hydroxypalmitoyl-[acyl-carrier protein]. (3R)-3-Hydroxypalmitoyl-[acyl-carrier protein] + NADP+ <=> 3-Oxohexadecanoyl-[acp] + NADPH + H+ (R04543, EC 1.1.1.100). Catalysed by 3-oxoacyl-[acyl-carrier protein] reductase: GBF35_03580, GBF35_05315, GBF35_05930, GBF35_10280, GBF35_13050, fabG, GBF35_15060, GBF35_23700, GBF35_33915, GBF35_39240, GBF35_40070, GBF35_43395.
  (3R)-3-Hydroxypalmitoyl-[acyl-carrier protein] <=> trans-Hexadec-2-enoyl-[acp]. (3R)-3-Hydroxypalmitoyl-[acyl-carrier protein] <=> trans-Hexadec-2-enoyl-[acp] + H2O (R04544, EC 4.2.1.59). Catalysed by 3-hydroxyacyl-[acyl-carrier-protein] dehydratase: fabZ.
  Hexadecanoic acid => Palmitoyl-CoA. ATP + Hexadecanoic acid + CoA <=> AMP + Palmitoyl-CoA + Diphosphate (R01280, EC 6.2.1.3). Catalysed by long-chain-fatty-acid---CoA ligase: GBF35_07070, GBF35_07130, GBF35_17650, GBF35_19415, GBF35_21215, GBF35_25035, GBF35_37620, GBF35_38525, GBF35_46290, GBF35_49635.
  Acyl-[acyl-carrier protein] + Malonyl-[acyl-carrier protein] => 3-Oxoacyl-[acyl-carrier protein]. Acyl-[acyl-carrier protein] + Malonyl-[acyl-carrier protein] <=> 3-Oxoacyl-[acyl-carrier protein] + CO2 + Acyl-carrier protein (R02768, EC 2.3.1.179). Catalysed by 3-oxoacyl-[acyl-carrier-protein] synthase II: fabF, GBF35_40050, GBF35_49145.
  3-Oxoacyl-[acyl-carrier protein] <=> (3R)-3-Hydroxyacyl-[acyl-carrier protein]. (3R)-3-Hydroxyacyl-[acyl-carrier protein] + NADP+ <=> 3-Oxoacyl-[acyl-carrier protein] + NADPH + H+ (R02767, EC 1.1.1.100). Catalysed by 3-oxoacyl-[acyl-carrier protein] reductase: GBF35_03580, GBF35_05315, GBF35_05930, GBF35_10280, GBF35_13050, fabG, GBF35_15060, GBF35_23700, GBF35_33915, GBF35_39240, GBF35_40070, GBF35_43395.
  (3R)-3-Hydroxyacyl-[acyl-carrier protein] <=> trans-2,3-Dehydroacyl-[acyl-carrier protein]. (3R)-3-Hydroxyacyl-[acyl-carrier protein] <=> trans-2,3-Dehydroacyl-[acyl-carrier protein] + H2O (R10208, EC 4.2.1.59). Catalysed by 3-hydroxyacyl-[acyl-carrier-protein] dehydratase: fabZ.
  Hexadecanoyl-[acp] + Malonyl-[acyl-carrier protein] => 3-Oxostearoyl-[acp]. Hexadecanoyl-[acp] + Malonyl-[acyl-carrier protein] <=> 3-Oxostearoyl-[acp] + Acyl-carrier protein + CO2 (R07762, EC 2.3.1.179). Catalysed by 3-oxoacyl-[acyl-carrier-protein] synthase II: fabF, GBF35_40050, GBF35_49145.
  3-Oxostearoyl-[acp] <=> (3R)-3-Hydroxyoctadecanoyl-[acyl-carrier protein]. 3-Oxostearoyl-[acp] + NADPH + H+ <=> (3R)-3-Hydroxyoctadecanoyl-[acyl-carrier protein] + NADP+ (R07763, EC 1.1.1.100). Catalysed by 3-oxoacyl-[acyl-carrier protein] reductase: GBF35_03580, GBF35_05315, GBF35_05930, GBF35_10280, GBF35_13050, fabG, GBF35_15060, GBF35_23700, GBF35_33915, GBF35_39240, GBF35_40070, GBF35_43395.
  (3R)-3-Hydroxyoctadecanoyl-[acyl-carrier protein] <=> (2E)-Octadecenoyl-[acp]. (3R)-3-Hydroxyoctadecanoyl-[acyl-carrier protein] <=> (2E)-Octadecenoyl-[acp] + H2O (R07764, EC 2.3.1.-, 4.2.1.-). Catalysed by 3-hydroxyacyl-[acyl-carrier-protein] dehydratase: fabZ.
  Octadecanoyl-[acyl-carrier protein] => Oleoyl-[acyl-carrier protein]. Octadecanoyl-[acyl-carrier protein] + 2 Reduced ferredoxin + Oxygen + 2 H+ <=> Oleoyl-[acyl-carrier protein] + 2 Oxidized ferredoxin + 2 H2O (R03370, EC 1.14.19.2). Catalysed by acyl-[acyl-carrier protein] desaturase: GBF35_19555.
  Hexadecanoyl-[acp] => Hexadecenoyl-[acyl-carrier protein]. Hexadecanoyl-[acp] + 2 Reduced ferredoxin + Oxygen + 2 H+ <=> Hexadecenoyl-[acyl-carrier protein] + 2 Oxidized ferredoxin + 2 H2O (R08161, EC 1.14.19.2). Catalysed by acyl-[acyl-carrier protein] desaturase: GBF35_19555.
  Long-chain fatty acid => Long-chain acyl-CoA. ATP + Long-chain fatty acid + CoA <=> AMP + Diphosphate + Long-chain acyl-CoA (R00390, EC 6.2.1.3). Catalysed by long-chain-fatty-acid---CoA ligase: GBF35_07070, GBF35_07130, GBF35_17650, GBF35_19415, GBF35_21215, GBF35_25035, GBF35_37620, GBF35_38525, GBF35_46290, GBF35_49635.

[Other genes on the map]
  GBF35_38090: acyl carrier protein [K02078]
  GBF35_40065: acyl carrier protein [K02078]

[Modules complete in this genome]
  beta-Oxidation, acyl-CoA synthesis (M00086)
  Fatty acid biosynthesis, initiation (M00082)
